A KEGG organism pathway
Organism: Gordonia iterans (Prokaryotes > Bacteria > Actinomycetota > Gordonia)
The steps and any description are KEGG's general ones. This genome's genes are matched to them by orthology.

[Reaction sequence 1]
Step 1: Very-long-chain acyl-CoA => Very-long-chain alpha-carboxyacyl-CoA. ATP + Very-long-chain acyl-CoA + HCO3- <=> ADP + Orthophosphate + Very-long-chain alpha-carboxyacyl-CoA (R13256, EC 6.4.1.-). Catalysed by acetyl-CoA/propionyl-CoA/long-chain acyl-CoA carboxylase, biotin carboxylase, biotin carboxyl carrier protein: C6V83_07135; long-chain acyl-CoA carboxylase carboxyl transferase subunit: C6V83_02195; propionyl-CoA/long-chain acyl-CoA carboxylase carboxyl transferase subunit: C6V83_07170; acyl-CoA carboxylase epsilon subunit: C6V83_07165.
Step 2: New starting compound: Meromycolic acid => Meromycoloyl-[acp Pks13]. ATP + Meromycolic acid + Acyl-carrier protein <=> AMP + Diphosphate + Meromycoloyl-[acp Pks13] (R13274, EC 6.2.1.-). Catalysed by fatty acyl-AMP ligase FadD32: C6V83_02185.
Step 3: Meromycoloyl-[acp Pks13] + Very-long-chain alpha-carboxyacyl-CoA + alpha,alpha-Trehalose => Trehalose mycolic-beta-ketoester. Meromycoloyl-[acp] + Very-long-chain alpha-carboxyacyl-CoA + alpha,alpha-Trehalose <=> Trehalose mycolic-beta-ketoester + CoA + CO2 + Acyl-carrier protein (R13275). Catalysed by polyketide synthase 13: C6V83_02190.
Step 4: Trehalose mycolic-beta-ketoester => Trehalose monomycolate. Trehalose monomycolate + NADP+ <=> Trehalose mycolic-beta-ketoester + NADPH + H+ (R13276). Catalysed by mycolic acid reductase: C6V83_08405.
Step 5: Trehalose monomycolate => Trehalose dimycolate. 2 Trehalose monomycolate <=> alpha,alpha-Trehalose + Trehalose dimycolate (R13277, EC 2.3.1.122). Catalysed by diacylglycerol O-acyltransferase / trehalose O-mycolyltransferase / mycolyltransferase Ag85: C6V83_02160.
Step 6: From the product of step 4: Trehalose monomycolate => mAGP. Trehalose monomycolate + AGP <=> alpha,alpha-Trehalose + mAGP (R13278, EC 2.3.1.-). Catalysed by diacylglycerol O-acyltransferase / trehalose O-mycolyltransferase / mycolyltransferase Ag85: C6V83_02160.
Step 7: From the product of step 4: Trehalose monomycolate + D-Glucose => Glucose monomycolate. Trehalose monomycolate + D-Glucose <=> alpha,alpha-Trehalose + Glucose monomycolate (R13280, EC 2.3.1.-). Catalysed by diacylglycerol O-acyltransferase / trehalose O-mycolyltransferase / mycolyltransferase Ag85: C6V83_02160.

[Reaction sequence 2]
Step 1: Acetyl-CoA => Malonyl-CoA. ATP + Acetyl-CoA + HCO3- <=> ADP + Orthophosphate + Malonyl-CoA (R00742, EC 6.4.1.2). Catalysed by acetyl-CoA/propionyl-CoA/long-chain acyl-CoA carboxylase, biotin carboxylase, biotin carboxyl carrier protein: C6V83_07135.
Step 2: Malonyl-CoA + Acyl-carrier protein => Malonyl-[acyl-carrier protein]. Malonyl-CoA + Acyl-carrier protein <=> CoA + Malonyl-[acyl-carrier protein] (R01626, EC 2.3.1.39, 2.3.1.-). Catalysed by [acyl-carrier-protein] S-malonyltransferase: C6V83_13390; fatty acid synthase, bacteria type: C6V83_08095.
Step 3: Long-chain acyl-CoA + Malonyl-[acyl-carrier protein] => Long-chain 3-oxoacyl-[acyl-carrier protein]. Long-chain acyl-CoA + Malonyl-[acyl-carrier protein] <=> Long-chain 3-oxoacyl-[acyl-carrier protein] + CoA + CO2 (R13257, EC 2.3.1.301). Catalysed by mycobacterial beta-ketoacyl-[acyl-carrier protein] synthase III: C6V83_05515, C6V83_05535.
Step 4: From the product of step 2: Long-chain acyl-[acyl-carrier protein] + Malonyl-[acyl-carrier protein] => Long-chain 3-oxoacyl-[acyl-carrier protein]. Long-chain acyl-[acyl-carrier protein] + Malonyl-[acyl-carrier protein] <=> Long-chain 3-oxoacyl-[acyl-carrier protein] + CO2 + Acyl-carrier protein (R13258, EC 2.3.1.293). Catalysed by meromycolic acid 3-oxoacyl-[acyl-carrier protein] synthase I: C6V83_13400.
Step 5: Long-chain 3-oxoacyl-[acyl-carrier protein] => Long-chain (3R)-3-hydroxyacyl-[acyl-carrier protein]. Long-chain (3R)-3-hydroxyacyl-[acyl-carrier protein] + NADP+ <=> Long-chain 3-oxoacyl-[acyl-carrier protein] + NADPH + H+ (R13259, EC 1.1.1.-). Catalysed by meromycolic acid 3-oxoacyl-[acyl-carrier protein] reductase: C6V83_10715.
Step 6: Long-chain (3R)-3-hydroxyacyl-[acyl-carrier protein] => Long-chain trans-2-enoyl-[acyl-carrier protein]. Long-chain (3R)-3-hydroxyacyl-[acyl-carrier protein] <=> Long-chain trans-2-enoyl-[acyl-carrier protein] + H2O (R13260, EC 4.2.1.-). Catalysed by meromycolic acid (3R)-3-hydroxyacyl-[acyl-carrier protein] dehydratase HadAB: C6V83_11905, C6V83_16775.
Step 7: Long-chain trans-2-enoyl-[acyl-carrier protein] => Long-chain acyl-[acyl-carrier protein]. Long-chain acyl-[acyl-carrier protein] + NAD+ <=> Long-chain trans-2-enoyl-[acyl-carrier protein] + NADH + H+ (R13261, EC 1.3.1.118). Catalysed by meromycolic acid enoyl-[acyl-carrier protein] reductase: C6V83_10720.
Step 8: From the product of step 2: Very-long-chain acyl-[acyl-carrier protein] + Malonyl-[acyl-carrier protein] => Very-long-chain 3-oxoacyl-[acyl-carrier protein]. Very-long-chain acyl-[acyl-carrier protein] + Malonyl-[acyl-carrier protein] <=> Very-long-chain 3-oxoacyl-[acyl-carrier protein] + CO2 + Acyl-carrier protein (R13262, EC 2.3.1.293). Catalysed by meromycolic acid 3-oxoacyl-[acyl-carrier protein] synthase I: C6V83_13400.
Step 9: Very-long-chain 3-oxoacyl-[acyl-carrier protein] => Very-long-chain (3R)-3-hydroxyacyl-[acyl-carrier protein]. Very-long-chain (3R)-3-hydroxyacyl-[acyl-carrier protein] + NADP+ <=> Very-long-chain 3-oxoacyl-[acyl-carrier protein] + NADPH + H+ (R13263, EC 1.1.1.-). Catalysed by meromycolic acid 3-oxoacyl-[acyl-carrier protein] reductase: C6V83_10715.
Step 10: Very-long-chain (3R)-3-hydroxyacyl-[acyl-carrier protein] => Very-long-chain trans-2-enoyl-[acyl-carrier protein]. Very-long-chain (3R)-3-hydroxyacyl-[acyl-carrier protein] <=> Very-long-chain trans-2-enoyl-[acyl-carrier protein] + H2O (R13264, EC 4.2.1.-). Catalysed by meromycolic acid (3R)-3-hydroxyacyl-[acyl-carrier protein] dehydratase HadAB: C6V83_11905, C6V83_16775.
Step 11: Very-long-chain trans-2-enoyl-[acyl-carrier protein] => Very-long-chain acyl-[acyl-carrier protein]. Very-long-chain acyl-[acyl-carrier protein] + NAD+ <=> Very-long-chain trans-2-enoyl-[acyl-carrier protein] + NADH + H+ (R13265, EC 1.3.1.118). Catalysed by meromycolic acid enoyl-[acyl-carrier protein] reductase: C6V83_10720.
Step 12: From the product of step 2: Ultra-long-chain mono-unsaturated acyl-[acyl-carrier protein] + Malonyl-[acyl-carrier protein] => Ultra-long-chain mono-unsaturated 3-oxo-fatty acyl-[acyl-carrier protein]. Ultra-long-chain mono-unsaturated acyl-[acyl-carrier protein] + Malonyl-[acyl-carrier protein] <=> Ultra-long-chain mono-unsaturated 3-oxo-fatty acyl-[acyl-carrier protein] + CO2 + Acyl-carrier protein (R13266, EC 2.3.1.293). Catalysed by meromycolic acid 3-oxoacyl-[acyl-carrier protein] synthase I: C6V83_13400.
Step 13: Ultra-long-chain mono-unsaturated 3-oxo-fatty acyl-[acyl-carrier protein] => Ultra-long-chain mono-unsaturated (3R)-3-hydroxyacyl-[acyl-carrier protein]. Ultra-long-chain mono-unsaturated (3R)-3-hydroxyacyl-[acyl-carrier protein] + NADP+ <=> Ultra-long-chain mono-unsaturated 3-oxo-fatty acyl-[acyl-carrier protein] + NADPH + H+ (R13267, EC 1.1.1.-). Catalysed by meromycolic acid 3-oxoacyl-[acyl-carrier protein] reductase: C6V83_10715.
Step 14: Ultra-long-chain mono-unsaturated (3R)-3-hydroxyacyl-[acyl-carrier protein] => Ultra-long-chain mono-unsaturated trans-2-enoyl-[acyl-carrier protein]. Ultra-long-chain mono-unsaturated (3R)-3-hydroxyacyl-[acyl-carrier protein] <=> Ultra-long-chain mono-unsaturated trans-2-enoyl-[acyl-carrier protein] + H2O (R13268, EC 4.2.1.-). Catalysed by meromycolic acid (3R)-3-hydroxyacyl-[acyl-carrier protein] dehydratase HadAB: C6V83_11905, C6V83_16775.
Step 15: Ultra-long-chain mono-unsaturated trans-2-enoyl-[acyl-carrier protein] => Ultra-long-chain mono-unsaturated acyl-[acyl-carrier protein]. Ultra-long-chain mono-unsaturated acyl-[acyl-carrier protein] + NAD+ <=> Ultra-long-chain mono-unsaturated trans-2-enoyl-[acyl-carrier protein] + NADH + H+ (R13269, EC 1.3.1.118). Catalysed by meromycolic acid enoyl-[acyl-carrier protein] reductase: C6V83_10720.

[Further reactions]
  Ultra-long-chain di-unsaturated 3-oxo-fatty acyl-[acyl-carrier protein] => Ultra-long-chain di-unsaturated (3R)-3-hydroxyacyl-[acyl-carrier protein]. Ultra-long-chain di-unsaturated (3R)-3-hydroxyacyl-[acyl-carrier protein] + NADP+ <=> Ultra-long-chain di-unsaturated 3-oxo-fatty acyl-[acyl-carrier protein] + NADPH + H+ (R13271, EC 1.1.1.-). Catalysed by meromycolic acid 3-oxoacyl-[acyl-carrier protein] reductase: C6V83_10715.
  Ultra-long-chain di-unsaturated trans-2-enoyl-[acyl-carrier protein] => Ultra-long-chain di-unsaturated acyl-[acyl-carrier protein]. Ultra-long-chain di-unsaturated acyl-[acyl-carrier protein] + NAD+ <=> Ultra-long-chain di-unsaturated trans-2-enoyl-[acyl-carrier protein] + NADH + H+ (R13273, EC 1.3.1.118). Catalysed by meromycolic acid enoyl-[acyl-carrier protein] reductase: C6V83_10720.
  Apo-[acyl-carrier protein] => Acyl-carrier protein. CoA + Apo-[acyl-carrier protein] <=> Adenosine 3',5'-bisphosphate + Acyl-carrier protein (R01625, EC 2.7.8.7). Catalysed by holo-[acyl-carrier protein] synthase: C6V83_08100; enterobactin synthetase component D / holo-[acyl-carrier protein] synthase: C6V83_09295.

[Other genes on the map]
  /: holo-[acyl-carrier protein] synthase [EC:6.3.2.14 2.7.8.7]
  C6V83_13395: acyl carrier protein [K02078]
  C6V83_04580: acyl-ACP desaturase [K03921; EC 1.14.19.2, 1.14.19.11, 1.14.19.26]
  C6V83_09200: acyl-ACP desaturase [K03921; EC 1.14.19.2, 1.14.19.11, 1.14.19.26]

This pathway is Mycolic acid biosynthesis - Gordonia iterans.
KEGG pathway git00074
Class: Metabolism > Lipid metabolism

[Modules complete in this genome]
  Mycolic acid biosynthesis, meromycolic acid + alpha-carboxyacyl-CoA + trehalose => TMM => TDM/mAGP/GMM (M00887)
